# Phenylalanine metabolism - Enterobacteriaceae bacterium S05
KEGG pathway ebu00360
Organism: Enterobacteriaceae bacterium S05 (Prokaryotes > Bacteria > Enterobacteria > unclassified Enterobacteriaceae)
Projected from a reference pathway through KEGG orthologs, so not all of it need apply to this organism.
Class: Metabolism > Amino acid metabolism

## Trans-cinnamate degradation, trans-cinnamate => acetyl-CoA (module M00545, complete in this genome)
1. trans-Cinnamate => cis-3-(3-Carboxyethenyl)-3,5-cyclohexadiene-1,2-diol. trans-Cinnamate + Oxygen + NADH + H+ <=> cis-3-(3-Carboxyethenyl)-3,5-cyclohexadiene-1,2-diol + NAD+ (R06783, EC 1.14.12.19). Catalysed by 3-phenylpropionate/trans-cinnamate dioxygenase ferredoxin reductase component: CUC76_19455.
2. cis-3-(3-Carboxyethenyl)-3,5-cyclohexadiene-1,2-diol => trans-2,3-Dihydroxycinnamate. Reaction R06785. No gene is listed for this step.
3. From the substrate of step 1: trans-Cinnamate => trans-3-Hydroxycinnamate. Reaction R06781. No gene is listed for this step.
4. trans-3-Hydroxycinnamate => trans-2,3-Dihydroxycinnamate. trans-3-Hydroxycinnamate + Oxygen + NADH + H+ <=> trans-2,3-Dihydroxycinnamate + H2O + NAD+ (R06787, EC 1.14.13.127). Catalysed by 3-(3-hydroxy-phenyl)propionate hydroxylase: mhpA (CUC76_00380).
5. trans-2,3-Dihydroxycinnamate => 2-Hydroxy-6-ketononatrienedioate. trans-2,3-Dihydroxycinnamate + Oxygen <=> 2-Hydroxy-6-ketononatrienedioate (R06788, EC 1.13.11.16). Catalysed by 2,3-dihydroxyphenylpropionate 1,2-dioxygenase: mhpB (CUC76_00385).
6. 2-Hydroxy-6-ketononatrienedioate => 2-Hydroxy-2,4-pentadienoate. 2-Hydroxy-6-ketononatrienedioate + H2O <=> 2-Hydroxy-2,4-pentadienoate + Fumarate (R06789, EC 3.7.1.14). Catalysed by 2-hydroxy-6-oxonona-2,4-dienedioate hydrolase: CUC76_00390.
7. 2-Hydroxy-2,4-pentadienoate => 4-Hydroxy-2-oxopentanoate. 2-Hydroxy-2,4-pentadienoate + H2O <=> 4-Hydroxy-2-oxopentanoate (R02601, EC 4.2.1.80). Catalysed by 2-keto-4-pentenoate hydratase: CUC76_00395.
8. 4-Hydroxy-2-oxopentanoate => Acetaldehyde. Acetaldehyde + Pyruvate <=> 4-Hydroxy-2-oxopentanoate (R00750, EC 4.1.3.39). Catalysed by 4-hydroxy 2-oxovalerate aldolase: dmpG (CUC76_00405).
9. Acetaldehyde <=> Acetyl-CoA. Acetaldehyde + CoA + NAD+ <=> Acetyl-CoA + NADH + H+ (R00228, EC 1.2.1.10). Catalysed by acetaldehyde dehydrogenase: CUC76_00400.

## Phenylacetate degradation, phenylaxetate => acetyl-CoA/succinyl-CoA (module M00878, partly present)
1. Phenylacetic acid => Phenylacetyl-CoA. ATP + Phenylacetic acid + CoA <=> AMP + Diphosphate + Phenylacetyl-CoA (R02539, EC 6.2.1.30). Catalysed by phenylacetate-CoA ligase: paaF (CUC76_03655).
2. Phenylacetyl-CoA => 2-(1,2-Epoxy-1,2-dihydrophenyl)acetyl-CoA. Phenylacetyl-CoA + Oxygen + NADPH + H+ <=> 2-(1,2-Epoxy-1,2-dihydrophenyl)acetyl-CoA + H2O + NADP+ (R09838, EC 1.14.13.149). Catalysed by ring-1,2-phenylacetyl-CoA epoxidase subunit PaaA: CUC76_03705; ring-1,2-phenylacetyl-CoA epoxidase subunit PaaB: CUC76_03700; ring-1,2-phenylacetyl-CoA epoxidase subunit PaaC: paaI (CUC76_03695); ring-1,2-phenylacetyl-CoA epoxidase subunit PaaD: paaJ (CUC76_03690).
3. 2-(1,2-Epoxy-1,2-dihydrophenyl)acetyl-CoA <=> 2-Oxepin-2(3H)-ylideneacetyl-CoA (R09837, EC 5.3.3.18). Catalysed by 2-(1,2-epoxy-1,2-dihydrophenyl)acetyl-CoA isomerase: paaB (CUC76_03675).
4. 2-Oxepin-2(3H)-ylideneacetyl-CoA => 3-Oxo-5,6-dehydrosuberyl-CoA semialdehyde. 2-Oxepin-2(3H)-ylideneacetyl-CoA + H2O <=> 3-Oxo-5,6-dehydrosuberyl-CoA semialdehyde (R09836, EC 3.3.2.12). Catalysed by oxepin-CoA hydrolase / 3-oxo-5,6-dehydrosuberyl-CoA semialdehyde dehydrogenase: paaN (CUC76_03710).
5. 3-Oxo-5,6-dehydrosuberyl-CoA semialdehyde => 3-Oxo-5,6-dehydrosuberyl-CoA. 3-Oxo-5,6-dehydrosuberyl-CoA semialdehyde + NADP+ + H2O <=> 3-Oxo-5,6-dehydrosuberyl-CoA + NADPH + H+ (R09820, EC 1.2.1.91). Catalysed by oxepin-CoA hydrolase / 3-oxo-5,6-dehydrosuberyl-CoA semialdehyde dehydrogenase: paaN.
6. 3-Oxo-5,6-dehydrosuberyl-CoA => 5-Carboxy-2-pentenoyl-CoA. 3-Oxo-5,6-dehydrosuberyl-CoA + CoA <=> 5-Carboxy-2-pentenoyl-CoA + Acetyl-CoA (R09839, EC 2.3.1.223). Catalysed by 3-oxo-5,6-didehydrosuberyl-CoA/3-oxoadipyl-CoA thiolase: pcaF (CUC76_03660); 2-(1,2-epoxy-1,2-dihydrophenyl)acetyl-CoA isomerase: paaB.
7. 5-Carboxy-2-pentenoyl-CoA => (3S)-3-Hydroxyadipyl-CoA. 5-Carboxy-2-pentenoyl-CoA + H2O <=> (3S)-3-Hydroxyadipyl-CoA (R06942, EC 4.2.1.17). Catalysed by enoyl-CoA hydratase: CUC76_03680.
8. (3S)-3-Hydroxyadipyl-CoA => 3-Oxoadipyl-CoA. (3S)-3-Hydroxyadipyl-CoA + NAD+ <=> 3-Oxoadipyl-CoA + NADH + H+ (R06941, EC 1.1.1.157). Catalysed by 3-hydroxybutyryl-CoA dehydrogenase: CUC76_00740, CUC76_03670.
9. 3-Oxoadipyl-CoA => Succinyl-CoA. Succinyl-CoA + Acetyl-CoA <=> CoA + 3-Oxoadipyl-CoA (R00829, EC 2.3.1.174). Catalysed by 3-oxo-5,6-didehydrosuberyl-CoA/3-oxoadipyl-CoA thiolase: pcaF.

## Further reactions
3-(2,3-Dihydroxyphenyl)propanoate => 2-Hydroxy-6-oxonona-2,4-diene-1,9-dioate. 3-(2,3-Dihydroxyphenyl)propanoate + Oxygen <=> 2-Hydroxy-6-oxonona-2,4-diene-1,9-dioate (R04376, EC 1.13.11.16). Catalysed by 2,3-dihydroxyphenylpropionate 1,2-dioxygenase: mhpB.
2-Hydroxy-6-oxonona-2,4-diene-1,9-dioate => Succinate + 2-Hydroxy-2,4-pentadienoate. 2-Hydroxy-2,4-pentadienoate + Succinate <=> 2-Hydroxy-6-oxonona-2,4-diene-1,9-dioate + H2O (R02603, EC 3.7.1.14). Catalysed by 2-hydroxy-6-oxonona-2,4-dienedioate hydrolase: CUC76_00390.
3-(3-Hydroxyphenyl)propanoic acid => 3-(2,3-Dihydroxyphenyl)propanoate. 3-(3-Hydroxyphenyl)propanoic acid + Oxygen + NADH + H+ <=> 3-(2,3-Dihydroxyphenyl)propanoate + H2O + NAD+ (R06786, EC 1.14.13.127). Catalysed by 3-(3-hydroxy-phenyl)propionate hydroxylase: mhpA.
Phenylpropanoate => cis-3-(Carboxy-ethyl)-3,5-cyclo-hexadiene-1,2-diol. Phenylpropanoate + Oxygen + NADH + H+ <=> cis-3-(Carboxy-ethyl)-3,5-cyclo-hexadiene-1,2-diol + NAD+ (R06782, EC 1.14.12.19). Catalysed by 3-phenylpropionate/trans-cinnamate dioxygenase ferredoxin reductase component: CUC76_19455.
Phenylacetyl-CoA => Phenylacetic acid. Phenylacetyl-CoA + H2O <=> Phenylacetic acid + CoA (R09840, EC 3.1.2.-). Catalysed by acyl-CoA thioesterase: paaD (CUC76_03665).
Phenyllactate <=> Phenylpyruvate. Phenyllactate + NAD+ <=> Phenylpyruvate + NADH + H+ (R01370, EC 1.1.1.237). Catalysed by hydroxycarboxylate dehydrogenase B: CUC76_00540.
Phenylpyruvate <=> L-Phenylalanine. L-Phenylalanine + 2-Oxoglutarate <=> Phenylpyruvate + L-Glutamate (R00694, EC 2.6.1.1, 2.6.1.57, 2.6.1.9). Catalysed by aspartate aminotransferase: CUC76_06520; histidinol-phosphate aminotransferase: CUC76_24055; aromatic-amino-acid transaminase: CUC76_03935, CUC76_13885.
D-Phenylalanine => Phenylpyruvate. D-Phenylalanine + H2O + Quinone <=> Phenylpyruvate + Ammonia + Hydroquinone (R01374, EC 1.4.5.1). Catalysed by D-amino-acid dehydrogenase: CUC76_00110, CUC76_25015, CUC76_25630.
Phenylacetaldehyde <=> Phenylacetic acid. Phenylacetaldehyde + NAD+ + H2O <=> Phenylacetic acid + NADH + H+ (R02536, EC 1.2.1.39). Catalysed by phenylacetaldehyde dehydrogenase: CUC76_03790.
L-Phenylalanine => N-Acetyl-L-phenylalanine. Acetyl-CoA + L-Phenylalanine <=> CoA + N-Acetyl-L-phenylalanine (R00693, EC 2.3.1.53). Catalysed by L-phenylalanine/L-methionine N-acetyltransferase: CUC76_17230.
L-Phenylalanine => 2-Phenylacetamide. L-Phenylalanine + Oxygen <=> 2-Phenylacetamide + CO2 (R00698, EC 1.11.1.21). Catalysed by catalase-peroxidase: katG (CUC76_02025).
Phenethylamine <=> Phenylacetaldehyde. Phenethylamine + Oxygen + H2O <=> Phenylacetaldehyde + Ammonia + Hydrogen peroxide (R02613, EC 1.4.3.21). Catalysed by primary-amine oxidase: CUC76_03725.
Phenyllactate <=> Phenylpyruvate. Phenyllactate + NADP+ <=> Phenylpyruvate + NADPH + H+ (R01371, EC 1.1.1.237). Catalysed by hydroxycarboxylate dehydrogenase B: CUC76_00540.

## Modules complete in this genome
Trans-cinnamate degradation, trans-cinnamate => acetyl-CoA (M00545)
